RNA biosynthesis > transcriptional regulation > transcription factor (SBP)
Oryza brachyantha, MapMan bin assignment (PLAZA 5.0)

Identifier: 15.5.18
Parent bin: RNA biosynthesis > transcriptional regulation

Genes assigned to this bin (18):
- OB04G27960
- LOC102716589 (squamosa promoter-binding-like protein 8)
- LOC102719528 (squamosa promoter-binding-like protein 1)
- OB02G12930
- LOC102709851 (squamosa promoter-binding-like protein 12)
- OB01G33230
- LOC102719873 (squamosa promoter-binding-like protein 10)
- OB08G28320
- LOC102706628 (squamosa promoter-binding-like protein 4)
- OB06G31550
- OB08G27190
- OB07G21420
- LOC102712006 (squamosa promoter-binding-like protein 17)
- OB08G26920
- LOC102702285 (squamosa promoter-binding-like protein 9)
- OB02G15090
- LOC102700694 (squamosa promoter-binding-like protein 6)
- OB01G51080
